Spmap2
Organism: Rattus norvegicus (translated from human by orthology)
Identifier: Q5XHX8
Protein name: Sperm microtubule associated protein 2

Regulation collected from pathway and interaction resources:
- Binding partners, no direction known: Cct5 [HPRD, Lit-BM-17; PMID 10747865]; Fhl3 [HuRI, IntAct; PMID 31515488, 32296183]; Mdfi [HPRD, IntAct, SPIKE; PMID 16189514, 19060904, 16713569]